One subsystem of Dekkera_bruxellensis (Yeast-Species-GEMs, originalModels), a genome-scale metabolic model of Brettanomyces bruxellensis: 23 reactions and 15 genes.

- 2 acetyl-CoA <-> acetoacetyl-CoA + CoA in the cytoplasm. acetyl-CoA C-acetyltransferase (EC 2.3.1.9), encoded by ERG10. MetaNetX MNXR95194.
- 2 acetyl-CoA <-> acetoacetyl-CoA + CoA in the mitochondrion. acetyl-CoA C-acetyltransferase (EC 2.3.1.9), encoded by ERG10. MetaNetX MNXR95194.
- acetaldehyde + H2O + NAD -> acetate + 2 H+ + NADH in the mitochondrion. aldehyde dehydrogenase (acetylaldehyde, NAD) (EC 1.2.1.5), encoded by ALD4. KEGG R00710; MetaNetX MNXR95749.
- acetaldehyde + H2O + NADP(+) -> acetate + 2 H+ + NADPH in the mitochondrion. aldehyde dehydrogenase (acetylaldehyde, NADP) (EC 1.2.1.5), encoded by ALD5 or ALD4. KEGG R00711; MetaNetX MNXR95750.
- H2O + indol-3-ylacetaldehyde + NAD -> 2 H+ + indole-3-acetate + NADH in the mitochondrion. aldehyde dehydrogenase (indole-3-acetaldehyde, NAD) (EC 1.2.1.5), encoded by ALD4. KEGG R02678; MetaNetX MNXR95744.
- H2O + indol-3-ylacetaldehyde + NADP(+) -> 2 H+ + indole-3-acetate + NADPH in the mitochondrion. aldehyde dehydrogenase (indole-3-acetaldehyde, NADP) (EC 1.2.1.5), encoded by ALD5 or ALD4. MetaNetX MNXR95746.
- 4-aminobutanal + H2O + NAD -> gamma-aminobutyrate + 2 H+ + NADH in the mitochondrion. Aminobutyraldehyde dehydrogenase (EC 1.2.1.5), encoded by ALD4. KEGG R02549; MetaNetX MNXR95191.
- L-tryptophan + oxygen -> N-formyl-L-kynurenine in the cytoplasm. L-tryptophan:oxygen 2,3-oxidoreductase (decyclizing) (EC 1.13.11.52), encoded by BNA2. KEGG R00678; MetaNetX MNXR104944.
- H2O + N-formyl-L-kynurenine -> formate + H+ + L-kynurenine in the cytoplasm. N-formyl-L-kynurenine amidohydrolase (EC 3.5.1.9), encoded by BNA7. KEGG R01959; MetaNetX MNXR99596.
- H2O + L-kynurenine -> anthranilate + H+ + L-alanine in the cytoplasm. kynureninase (EC 3.7.1.3), encoded by BNA5. KEGG R00987; MetaNetX MNXR100946.
- L-kynurenine + pyruvate <-> L-alanine + kynurenic acid in the cytoplasm. kynurenine aminotransferase (EC 2.6.1.7), encoded by BNA3. KEGG R01959; MetaNetX MNXR99596.
- H+ + L-kynurenine + NADPH + oxygen -> 3-hydroxy-L-kynurenine + H2O + NADP(+) in the cytoplasm. kynurenine 3-monooxygenase (EC 1.14.13.9), encoded by BNA4. KEGG R01960; MetaNetX MNXR100947.
- 3-hydroxy-L-kynurenine + H2O -> 3-hydroxyanthranilate + L-alanine in the cytoplasm. 3-hydroxy-L-kynurenine hydrolase (EC 3.7.1.3), encoded by BNA5. KEGG R02668; MetaNetX MNXR100656.
- 3-hydroxyanthranilate + oxygen -> 2-amino-3-carboxymuconate-6-semialdehyde + H+ in the cytoplasm. 3-hydroxyanthranilate 3,4-dioxygenase (EC 1.13.11.6), encoded by BNA1. MetaNetX MNXR94889.
- acetaldehyde + H2O + NADP(+) -> acetate + 2 H+ + NADPH in the cytoplasm. aldehyde dehydrogenase (acetaldehyde, NADP) (EC 1.2.1.4), encoded by ALD6. KEGG R00711; MetaNetX MNXR95750.
- H2O + indol-3-ylacetaldehyde + NADP(+) -> 2 H+ + indole-3-acetate + NADPH in the cytoplasm. aldehyde dehydrogenase (indole-3-acetaldehyde, NADP) (EC 1.2.1.4), encoded by ALD6. MetaNetX MNXR95746.
- 2-oxoadipic acid + L-glutamate <-> 2-oxoglutarate + L-2-aminoadipate in the cytoplasm. 2-aminoadipate transaminase (EC 2.6.1.39, 2.6.1.57, 2.6.1.7), encoded by YER152C or ARO8 or BNA3. KEGG R01939; MetaNetX MNXR95160.
- 2-oxoglutarate + L-phenylalanine <-> keto-phenylpyruvate + L-glutamate in the cytoplasm. phenylalanine transaminase (EC 2.6.1.39, 2.6.1.57), encoded by ARO8. KEGG R00694; MetaNetX MNXR102631.
- 3-(4-hydroxyphenyl)pyruvate + L-glutamate <-> 2-oxoglutarate + L-tyrosine in the cytoplasm. tyrosine transaminase (EC 2.6.1.39, 2.6.1.57), encoded by ARO8. KEGG R00734; MetaNetX MNXR105000.
- 2-oxoglutarate + L-tryptophan -> indole-3-pyruvate + L-glutamate in the cytoplasm. tryptophan transaminase (EC 2.6.1.39, 2.6.1.57), encoded by ARO8. KEGG R00684; MetaNetX MNXR104947.
- dihydrolipoamide + NAD -> H+ + lipoamide + NADH in the mitochondrion. glycine-cleavage complex (lipoamide) (EC 1.2.4.2, 1.4.4.2, 1.8.1.4, 2.1.2.10, 2.3.1.61), encoded by KGD2 and LPD1 and KGD1. KEGG R01698; MetaNetX MNXR100066.
- 2-oxoglutarate + H+ + lipoamide -> CO2 + S(8)-succinyldihydrolipoamide in the mitochondrion. oxoglutarate dehydrogenase (lipoamide) (EC 1.2.4.2, 1.8.1.4, 2.3.1.61), encoded by KGD2 and LPD1 and KGD1. MetaNetX MNXR95657.
- CoA + S(8)-succinyldihydrolipoamide -> dihydrolipoamide + succinyl-CoA in the mitochondrion. oxoglutarate dehydrogenase (dihydrolipoamide S-succinyltransferase) (EC 1.2.4.2, 1.8.1.4, 2.3.1.61), encoded by KGD2 and LPD1 and KGD1. MetaNetX MNXR95656.

Subsystem: Tryptophan metabolism